# Other types of O-glycan biosynthesis - Pteropus alecto (black flying fox)
KEGG pathway pale00514
Organism: Pteropus alecto (black flying fox) (Eukaryotes > Animals > Mammals > Chiroptera)
Genes are placed on KEGG's reference pathway by orthology. The organism may not use every step.
Class: Metabolism > Glycan biosynthesis and metabolism

O-linked glycosylation is the attachment of monosaccharides to the hydroxyl groups of amino acids, mostly serine and threonine, and is found in eukaryotes, archaea and bacteria. O-glycans exhibit diverse types of modifications where the innermost monosaccharide is N-acetylgalactosamine (map00512), mannose in mammals (map00515), and others (this map) including N-acetylglucosamine, fucose, glucose, galactose, mannose in yeast and arabinose in plants.

Reactions
* UDP-alpha-D-galactose + Procollagen 5-hydroxy-L-lysine <=> UDP + 5-(D-Galactosyloxy)-L-lysine-procollagen (R03380, EC 2.4.1.50). Catalysed by collagen beta-1,O-galactosyltransferase: COLGALT2 (102890053), COLGALT1 (102897385); lysyl hydroxylase/galactosyltransferase/glucosyltransferase: PLOD3 (102879015).
* UDP-glucose + 5-(D-Galactosyloxy)-L-lysine-procollagen <=> UDP + 1,2-D-Glucosyl-5-D-(galactosyloxy)-L-lysine-procollagen (R04491, EC 2.4.1.66). Catalysed by lysyl hydroxylase/galactosyltransferase/glucosyltransferase: PLOD3.
* UDP-N-acetyl-D-galactosamine + [Protein]-L-serine <=> UDP + Tn antigen (R05907, EC 2.4.1.41). Catalysed by polypeptide N-acetylgalactosaminyltransferase: GALNT5 (102879359), GALNT8 (102882850), GALNT1 (102883169), GALNT14 (102884233), 102884707, GALNT17 (102884854), GALNT7 (102885971), GALNT6 (102886045), GALNTL6 (102886627), GALNTL5 (102888853), GALNT18 (102889040), GALNT16 (102889158), GALNT9 (102892004), GALNT2 (102892205), GALNT12 (102892840), GALNT3 (102893280), GALNT15 (102894720), GALNT11 (102897788), GALNT10 (102898150), GALNT13 (102898288).
* UDP-D-galactose + Tn antigen <=> UDP + Thomsen-Friedenreich antigen (R05908, EC 2.4.1.122). Catalysed by glycoprotein-N-acetylgalactosamine 3-beta-galactosyltransferase: C1GALT1 (102883390); C1GALT1-specific chaperone 1: C1GALT1C1 (102893352).
* Dolichyl phosphate D-mannose + [Protein]-L-serine <=> Dolichyl phosphate + G13027 (R07620, EC 2.4.1.109). Catalysed by dolichyl-phosphate-mannose-protein mannosyltransferase: POMT1 (102881991), POMT2 (102896335).
* UDP-D-xylose + G13051 <=> UDP + G03532 (R09290, EC 2.4.2.42). Catalysed by UDP-D-xylose:beta-D-glucoside alpha-1,3-D-xylosyltransferase: GXYLT1 (102891305), GXYLT2 (102897366).
* GDP-L-fucose + [Protein]-L-serine <=> GDP + G13052 (R09295, EC 2.4.1.221). Catalysed by peptide-O-fucosyltransferase: POFUT2 (102880623), POFUT1 (102890765).
* UDP-N-acetyl-D-glucosamine + G13052 <=> UDP + G13053 (R09296, EC 2.4.1.222). Catalysed by fringe: RFNG (102879652), MFNG (102885010), LFNG (102892443).
* CMP-N-acetylneuraminate + G13054 <=> CMP + G05914 (R09297, EC 2.4.3.6). Catalysed by N-acetyllactosaminide alpha-2,3-sialyltransferase (sialyltransferase 6): ST3GAL3 (102883140).
* CMP-N-acetylneuraminate + G13054 <=> CMP + G10982 (R09298, EC 2.4.3.1). Catalysed by beta-galactoside alpha-2,6-sialyltransferase (sialyltransferase 1): ST6GAL1 (102886717); beta-galactoside alpha-2,6-sialyltransferase (sialyltransferase 2): ST6GAL2 (102890603).
* UDP-D-galactose + G13053 <=> UDP + G13054 (R09299, EC 2.4.1.-). Catalysed by beta-1,4-galactosyltransferase 1: B4GALT1 (102878748); beta-1,4-galactosyltransferase 2: B4GALT2 (102884318); beta-1,4-galactosyltransferase 3: B4GALT3 (102897413).
* UDP-N-acetyl-D-glucosamine + [Protein]-L-serine <=> UDP + G12573 (R09304, EC 2.4.1.255). Catalysed by protein O-GlcNAc transferase: OGT (102890872); EGF domain-specific O-GlcNAc transferase: EOGT (102879009).
* UDP-D-glucose + [Protein]-L-serine <=> UDP + G13051 (R09315, EC 2.4.1.376). Catalysed by EGF-domain serine glucosyl/xylosyltransferase: POGLUT1 (102880714).
* UDP-D-glucose + G13052 <=> UDP + G10981 (R09316, EC 2.4.1.-). Catalysed by UDP-glucose:O-linked fucose beta-1,3-glucosyltransferase: B3GLCT (102888864).
* UDP-D-xylose + G03532 <=> UDP + G10913 (R12637, EC 2.4.2.62). Catalysed by xylosyl alpha-1,3-xylosyltransferase: XXYLT1 (102896075).

Other genes on the map
* POFUT3 (102885017): peptide-O-fucosyltransferase [K09669; EC 2.4.1.221]
* POFUT4 (102881293): peptide-O-fucosyltransferase [K11257; EC 2.4.1.221]
